TCA cycle in Acidisphaera rubrifaciens HS AP3
Subsystem of EMBL GEMs Acidisphaera rubrifaciens HS AP3, a genome-scale metabolic model of Acidisphaera rubrifaciens HS AP3. It holds 3 reactions and 4 genes.
The model file names no subsystems; reactions are grouped by the subsystem or pathway that their identifiers have in BiGG, VMH, KEGG or MetaCyc, so a group may be only a fragment of its pathway.

- ATP + Bicarbonate + Pyruvate => ADP + H+ + Oxaloacetate + Phosphate in the cytosol. Pyruvate carboxylase (EC 6.4.1.1), encoded by WP_084623624.1.
- NAD+ + Dihydrolipoamide => H+ + NADH + Lipoamide in the cytosol. Pyruvate dehydrogenase (dihydrolipoamide dehydrogenase) reversible (EC 1.8.1.4), encoded by WP_048862645.1 or WP_084623946.1.
- 2-Oxoglutarate + H+ + Lipoamide <=> CO2 + S Succinyldihydrolipoamide in the cytosol. Oxoglutarate dehydrogenase (lipoamide) (EC 1.2.4.2), encoded by WP_084623606.1.